# Cysteine and methionine metabolism - Hemiscyllium ocellatum (epaulette shark)
KEGG pathway hoc00270
Organism: Hemiscyllium ocellatum (epaulette shark) (Eukaryotes > Animals > other Vertebrates > Cartilaginous fishes)
Genes are placed on KEGG's reference pathway by orthology. The organism may not use every step.
Class: Metabolism > Amino acid metabolism

Methionine salvage pathway (module M00034, complete in this genome)
Step 1: L-Methionine => S-Adenosyl-L-methionine. Orthophosphate + Diphosphate + S-Adenosyl-L-methionine <=> ATP + L-Methionine + H2O (R00177, EC 2.5.1.6). Catalysed by S-adenosylmethionine synthetase: mat2b (132823474), 132834991, mat2ab (132836954).
Step 2: S-Adenosyl-L-methionine => S-Adenosylmethioninamine. S-Adenosyl-L-methionine + H+ <=> S-Adenosylmethioninamine + CO2 (R00178, EC 4.1.1.50). Catalysed by S-adenosylmethionine decarboxylase: amd1 (132831219).
Step 3: S-Adenosylmethioninamine => 5'-Methylthioadenosine. S-Adenosylmethioninamine + Putrescine <=> 5'-Methylthioadenosine + Spermidine (R01920, EC 2.5.1.16). Catalysed by spermidine synthase: srm (132833664).
Step 4: 5'-Methylthioadenosine => 5-Methylthio-D-ribose. Reaction R01401. No gene is listed for this step.
Step 5: 5-Methylthio-D-ribose => S-Methyl-5-thio-D-ribose 1-phosphate. Reaction R04143. No gene is listed for this step.
- Alternative to steps 4-5: 5'-Methylthioadenosine => S-Methyl-5-thio-D-ribose 1-phosphate. 5'-Methylthioadenosine + Orthophosphate <=> Adenine + S-Methyl-5-thio-D-ribose 1-phosphate (R01402, EC 2.4.2.28). Catalysed by 5'-methylthioadenosine phosphorylase: mtap (132829392); purine-nucleoside/S-methyl-5'-thioadenosine phosphorylase / adenosine deaminase: lacc1 (132820675).
Step 6: S-Methyl-5-thio-D-ribose 1-phosphate <=> S-Methyl-5-thio-D-ribulose 1-phosphate (R04420, EC 5.3.1.23). Catalysed by methylthioribose-1-phosphate isomerase: mri1 (132835915).
Step 7: S-Methyl-5-thio-D-ribulose 1-phosphate => 2,3-Diketo-5-methylthiopentyl-1-phosphate. S-Methyl-5-thio-D-ribulose 1-phosphate <=> 2,3-Diketo-5-methylthiopentyl-1-phosphate + H2O (R07392, EC 4.2.1.109). Catalysed by methylthioribulose-1-phosphate dehydratase: apip (132824143).
Step 8: 2,3-Diketo-5-methylthiopentyl-1-phosphate => 2-Hydroxy-3-keto-5-methylthiopentenyl-1-phosphate. Reaction R07393. No gene is listed for this step.
Step 9: 2-Hydroxy-3-keto-5-methylthiopentenyl-1-phosphate => 1,2-Dihydroxy-5-(methylthio)pent-1-en-3-one. Reaction R07394. No gene is listed for this step.
- Alternative to steps 8-9: 2,3-Diketo-5-methylthiopentyl-1-phosphate => 1,2-Dihydroxy-5-(methylthio)pent-1-en-3-one. 2,3-Diketo-5-methylthiopentyl-1-phosphate + H2O <=> 1,2-Dihydroxy-5-(methylthio)pent-1-en-3-one + Orthophosphate (R07395, EC 3.1.3.77). Catalysed by enolase-phosphatase E1: enoph1 (132816163).
Step 10: 1,2-Dihydroxy-5-(methylthio)pent-1-en-3-one => 4-Methylthio-2-oxobutanoic acid. 1,2-Dihydroxy-5-(methylthio)pent-1-en-3-one + Oxygen <=> 4-Methylthio-2-oxobutanoic acid + Formate (R07364, EC 1.13.11.54). Catalysed by 1,2-dihydroxy-3-keto-5-methylthiopentene dioxygenase: adi1 (132834352).
Step 11: 4-Methylthio-2-oxobutanoic acid => L-Methionine. 4-Methylthio-2-oxobutanoic acid + L-Glutamate <=> L-Methionine + 2-Oxoglutarate (R07396, EC 2.6.1.5). Catalysed by tyrosine aminotransferase: tat (132823839).

Methionine degradation (module M00035, complete in this genome)
Step 1: L-Methionine => S-Adenosyl-L-methionine. Reaction R00177 (mat2b, 132834991, mat2ab), as in step 1 of module M00034.
Step 2: S-Adenosyl-L-methionine => S-Adenosyl-L-homocysteine. S-Adenosyl-L-methionine + DNA cytosine <=> S-Adenosyl-L-homocysteine + 5-Methylcytosine in DNA (R04858, EC 2.1.1.37). Catalysed by DNA (cytosine-5)-methyltransferase 1: dnmt1 (132836069); DNA (cytosine-5)-methyltransferase 3: dnmt3ab (132834970).
Step 3: S-Adenosyl-L-homocysteine => L-Homocysteine. S-Adenosyl-L-homocysteine + H2O <=> Adenosine + L-Homocysteine (R00192, EC 3.13.2.1). Catalysed by adenosylhomocysteinase: ahcy (132823045), ahcyl2b (132826679), 132828345.
Step 4: L-Serine + L-Homocysteine => L-Cystathionine. L-Serine + L-Homocysteine <=> L-Cystathionine + H2O (R01290, EC 4.2.1.22). Catalysed by cystathionine beta-synthase: cbsa (132821218), 132829515.

Further reactions
- L-Cystathionine => L-Homocysteine. L-Cystathionine + H2O <=> L-Homocysteine + Ammonia + Pyruvate (R01286, EC 4.4.1.13). Catalysed by kynurenine---oxoglutarate transaminase / cysteine-S-conjugate beta-lyase / glutamine---phenylpyruvate transaminase: 132818842, 132825887.
- L-Homocysteine => L-Methionine. 5-Methyltetrahydrofolate + L-Homocysteine <=> Tetrahydrofolate + L-Methionine (R00946, EC 2.1.1.13). Catalysed by 5-methyltetrahydrofolate--homocysteine methyltransferase: mtr (132819371).
- L-Cystathionine <=> L-Cysteine. L-Cystathionine + H2O <=> L-Cysteine + Ammonia + 2-Oxobutanoate (R01001, EC 4.4.1.1). Catalysed by cystathionine gamma-lyase: 132819072, 132832116.
- S-Adenosyl-L-methionine => S-Adenosyl-L-homocysteine. S-Adenosyl-L-methionine + Glycine <=> S-Adenosyl-L-homocysteine + Sarcosine (R00367, EC 2.1.1.20). Catalysed by glycine N-methyltransferase: gnmt (132836767).
- 1,2-Dihydroxy-5-(methylthio)pent-1-en-3-one => 3-(Methylthio)propanoate. 1,2-Dihydroxy-5-(methylthio)pent-1-en-3-one + Oxygen <=> 3-(Methylthio)propanoate + Formate + CO (R07363, EC 1.13.11.53). Catalysed by 1,2-dihydroxy-3-keto-5-methylthiopentene dioxygenase: adi1.
- L-Homocysteine => L-Methionine. Betaine + L-Homocysteine <=> N,N-Dimethylglycine + L-Methionine (R02821, EC 2.1.1.5). Catalysed by betaine-homocysteine S-methyltransferase: bhmt (132822390).
- L-Homocysteine => L-Methionine. S-Methyl-L-methionine + L-Homocysteine <=> 2 L-Methionine (R11063, EC 2.1.1.10). Catalysed by homocysteine S-methyltransferase: zgc:172121 (132816346).
- 2-Oxobutanoate <=> (S)-2-Aminobutanoate. (S)-2-Aminobutanoate + 2-Oxoglutarate <=> 2-Oxobutanoate + L-Glutamate (R10991, EC 2.6.1.42). Catalysed by branched-chain amino acid aminotransferase: 132826790, 132831521.
- (S)-2-Aminobutanoate => gamma-L-Glutamyl-L-2-aminobutyrate. ATP + L-Glutamate + (S)-2-Aminobutanoate <=> ADP + Orthophosphate + gamma-L-Glutamyl-L-2-aminobutyrate (R10993, EC 6.3.2.2). Catalysed by glutamate---cysteine ligase catalytic subunit: gclc (132807354); glutamate---cysteine ligase regulatory subunit: gclm (132819166), 132835828.
- gamma-L-Glutamyl-L-2-aminobutyrate => Ophthalmate. ATP + gamma-L-Glutamyl-L-2-aminobutyrate + Glycine <=> ADP + Orthophosphate + Ophthalmate (R10994, EC 6.3.2.3). Catalysed by glutathione synthase: gss (132822996).
- 2-Oxobutanoate <=> (S)-2-Aminobutanoate. L-Alanine + 2-Oxobutanoate <=> Pyruvate + (S)-2-Aminobutanoate (R10992, EC 2.6.1.44). Catalysed by alanine-glyoxylate transaminase / (R)-3-amino-2-methylpropionate-pyruvate transaminase: agxt2 (132829725).
- L-Cysteine <=> Pyruvate. L-Cysteine + H2O <=> Hydrogen sulfide + Pyruvate + Ammonia (R00782, EC 4.4.1.1, 4.4.1.13). Catalysed by kynurenine---oxoglutarate transaminase / cysteine-S-conjugate beta-lyase / glutamine---phenylpyruvate transaminase: 132818842, 132825887; cystathionine gamma-lyase: 132819072, 132832116.
- L-Cysteine => 3-Sulfino-L-alanine. L-Cysteine + Oxygen <=> 3-Sulfino-L-alanine (R00893, EC 1.13.11.20). Catalysed by cysteine dioxygenase: 132827815, cdo1 (132828849).
- 3-Sulfino-L-alanine => 3-Sulfinylpyruvate. 3-Sulfino-L-alanine + 2-Oxoglutarate <=> 3-Sulfinylpyruvate + L-Glutamate (R02619, EC 2.6.1.1). Catalysed by aspartate aminotransferase, cytoplasmic: got1 (132826365), 132836916; aspartate aminotransferase, mitochondrial: 132824038.
- L-Cysteine <=> Mercaptopyruvate. L-Cysteine + 2-Oxoglutarate <=> Mercaptopyruvate + L-Glutamate (R00895, EC 2.6.1.3). Catalysed by cysteine transaminase: 132823195, cisd1 (132826422).
- Mercaptopyruvate => 3-Mercaptolactate. 3-Mercaptolactate + NAD+ <=> Mercaptopyruvate + NADH + H+ (R03104, EC 1.1.1.27). Catalysed by L-lactate dehydrogenase: 132824394, 132824512, ldhba (132826783).
- Mercaptopyruvate => Pyruvate. Mercaptopyruvate + Thioredoxin <=> Hydrogen sulfide + Pyruvate + Thioredoxin disulfide (R03105, EC 2.8.1.2). Catalysed by thiosulfate/3-mercaptopyruvate sulfurtransferase: 132831148, 132831325, 132831494.
- L-Cysteine <=> Mercaptopyruvate. L-Cysteine + 2-Oxoglutarate <=> Mercaptopyruvate + Glutamate (R00896, EC 2.6.1.1). Catalysed by aspartate aminotransferase, cytoplasmic: got1, 132836916; aspartate aminotransferase, mitochondrial: 132824038.
- L-Cysteate <=> 3-Sulfopyruvate. L-Cysteate + 2-Oxoglutarate <=> 3-Sulfopyruvate + L-Glutamate (R02433, EC 2.6.1.1). Catalysed by aspartate aminotransferase, cytoplasmic: got1, 132836916; aspartate aminotransferase, mitochondrial: 132824038.
- L-Cystine => Thiocysteine. L-Cystine + H2O <=> Pyruvate + Ammonia + Thiocysteine (R02408, EC 4.4.1.1, 4.4.1.13). Catalysed by kynurenine---oxoglutarate transaminase / cysteine-S-conjugate beta-lyase / glutamine---phenylpyruvate transaminase: 132818842, 132825887; cystathionine gamma-lyase: 132819072, 132832116.
- L-Serine => Dehydroalanine. L-Serine <=> Dehydroalanine + H2O (R00590, EC 4.3.1.17). Catalysed by L-serine/L-threonine ammonia-lyase: sdsl (132827157).
- O-Phospho-L-serine <=> 3-Phosphonooxypyruvate. O-Phospho-L-serine + 2-Oxoglutarate <=> 3-Phosphonooxypyruvate + L-Glutamate (R04173, EC 2.6.1.52). Catalysed by phosphoserine aminotransferase: psat1 (132823923).
- 3-Phosphonooxypyruvate <=> 3-Phospho-D-glycerate. 3-Phospho-D-glycerate + NAD+ <=> 3-Phosphonooxypyruvate + NADH + H+ (R01513, EC 1.1.1.95). Catalysed by D-3-phosphoglycerate dehydrogenase / 2-oxoglutarate reductase: phgdh (132817465).
- (2R)-3-Sulfolactate <=> 3-Sulfopyruvate. (2R)-3-Sulfolactate + NAD+ <=> 3-Sulfopyruvate + NADH + H+ (R07136, EC 1.1.1.37). Catalysed by malate dehydrogenase: 132819550, 132836145; malate dehydrogenase: mdh2 (132830293).

Modules complete in this genome
- Methionine degradation (M00035)
- Methionine salvage pathway (M00034)
- Cysteine biosynthesis, homocysteine + serine => cysteine (M00338)
